Organism: Rattus norvegicus (translated from human by orthology)
Evidence: text mining, prediction, high-throughput screens or automatic expansion of pathway diagrams; not curated as such by hand

Text-mined or predicted regulation:
- Sp1 (Transcription factor Sp1) induces transcription of [this gene product] [ExTRI; PMID 18811981]
- Tp53 (Cellular tumor antigen p53) induces transcription of [this gene product] [ExTRI, PAZAR, DoRothEA confidence D; PMID 18811981]
- Transcription factors without a cited paper, each regulates transcription of [this gene product]: A0A8I5ZMQ8, Egr1, Foxa1 [PAZAR, DoRothEA confidence D]

Target: A0A8I6AHV2
Identifier: A0A8I6AHV2